tRNA modification in Nanohaloarchaea archaeon SG9

Genome GCA_001761425.1 (Euryarchaeota); 17 of 67 orthologous groups present.

- TsaC, tRNA A37 threonylcarbamoyladenosine synthetase subunit TsaC/SUA5/YrdC (COG0009; EC 2.7.7.87): AQV86_05355 (AOV95315.1, 195 aa)
  L-threonine + hydrogencarbonate + ATP = L-threonylcarbamoyladenylate + diphosphate + H2O
- TsaD, tRNA A37 threonylcarbamoyltransferase TsaD (COG0533; EC 2.3.1.234): AQV86_05345 (AOV95313.1, 324 aa)
  L-threonylcarbamoyladenylate + adenosine(37) in tRNA = N(6)-L-threonylcarbamoyladenosine(37) in tRNA + AMP + H(+)
- Bud32, tRNA A37 threonylcarbamoyltransferase component Bud32 (COG3642): AQV86_04525 (AOV95159.1, 250 aa), AQV86_04730 (AOV95195.1, 309 aa), AQV86_05370 (AOV95318.1, 190 aa)
- Trm11, tRNA G10 N-methylase Trm11 (COG1041; EC 2.1.1.214): AQV86_02120 (AOV94699.1, 308 aa)
  guanosine(10) in tRNA + S-adenosyl-L-methionine = N(2)-methylguanosine(10) in tRNA + S-adenosyl-L-homocysteine + H(+)
- MnmE, tRNA U34 5-carboxymethylaminomethyl modifying GTPase MnmE/TrmE (COG0486): AQV86_04885 (AOV95225.1, 209 aa)
- CCA1, tRNA nucleotidyltransferase (CCA-adding enzyme) (COG1746; EC 2.7.7.72): AQV86_05080 (AOV95262.1, 453 aa)
  a tRNA precursor + 2 CTP + ATP = a tRNA with a 3' CCA end + 3 diphosphate
- Pus10, tRNA U54 and U55 pseudouridine synthase Pus10 (COG1258; EC 5.4.99.25): AQV86_04155 (AOV95088.1, 410 aa)
  uridine(55) in tRNA = pseudouridine(55) in tRNA
- SEN2, tRNA splicing endonuclease subunit SEN34 (COG1676; EC 4.6.1.16): AQV86_01805 (AOV94640.1, 179 aa)
  pretRNA = a 3'-half-tRNA molecule with a 5'-OH end + a 5'-half-tRNA molecule with a 2',3'-cyclic phosphate end + an intron with a 2',3'-cyclic phosphate and a 5'-hydroxyl terminus
- TilS, tRNA(Ile)-lysidine synthase TilS/MesJ or tRNA-C32 2-thiocytidine synthase TtcA (COG0037; EC 6.3.4.19;EC 2.8.1.-): AQV86_04425 (AOV95140.1, 329 aa)
  cytidine(34) in tRNA(Ile2) + L-lysine + ATP = lysidine(34) in tRNA(Ile2) + AMP + diphosphate + H(+)
- Trm4, tRNA-C34 or C48 C5-methylase Trm4/Trm9 (COG0144; EC:2.1.1.229;EC 2.1.1.-): AQV86_04520 (AOV95158.1, 447 aa)
  5-(carboxymethyl)uridine(34) in tRNA + S-adenosyl-L-methionine = 5-(2-methoxy-2-oxoethyl)uridine(34) in tRNA + S-adenosyl-L-homocysteine
- Trm5, tRNA-G37 N-methylase Trm5 (COG2520; EC 2.1.1.228): AQV86_05650 (AOV95372.1, 338 aa)
  guanosine(37) in tRNA + S-adenosyl-L-methionine = N(1)-methylguanosine(37) in tRNA + S-adenosyl-L-homocysteine + H(+)
- TrmJ, tRNA-C32,U32 (ribose-2'-O)-methylase TrmJ or a related methyltransferase (COG0565; EC 2.1.1.200): AQV86_04100 (AOV95078.1, 188 aa)
  (1) cytidine(32) in tRNA + S-adenosyl-L-methionine = 2'-O-methylcytidine(32) in tRNA + S-adenosyl-L-homocysteine + H(+). (2) uridine(32) in tRNA + S-adenosyl-L-methionine = 2'-O-methyluridine(32) in tRNA + S-adenosyl-L-homocysteine + H(+)
- CmoM, tRNA-U34 5-carboxymethoxyuridine methylase CmoM (COG2227; EC:2.1.1.-): AQV86_03395 (AOV94944.1, 200 aa)
- TrmN6, tRNA1(Val) A37 N6-methylase TrmN6 (COG4123; EC 2.1.1.223): AQV86_02140 (AOV94703.1, 262 aa)
  adenosine(37) in tRNA1(Val) + S-adenosyl-L-methionine = N(6)-methyladenosine(37) in tRNA1(Val) + S-adenosyl-L-homocysteine + H(+)
- Trm1, tRNA-G26 N,N-dimethylase Trm1 (COG1867; EC 2.1.1.216): AQV86_05120 (AOV95269.1, 395 aa)
  guanosine(26) in tRNA + 2 S-adenosyl-L-methionine = N(2)-dimethylguanosine(26) in tRNA + 2 S-adenosyl-L-homocysteine + 2 H(+)
- TruB, tRNA-U55 pseudouridine synthase TruB (COG0130; EC 5.4.99.25): AQV86_00275 (AOV94346.1, 325 aa)
  uridine(55) in tRNA = pseudouridine(55) in tRNA
- TruD, tRNA(Glu) U13 pseudouridine synthase TruD (COG0585; EC 5.4.99.27): AQV86_01955 (AOV94667.1, 400 aa)
  uridine(13) in tRNA = pseudouridine(13) in tRNA
Not found in this genome: DusA (COG0042), MiaA (COG0324), MiaB (COG0621), MiaE (COG4445), TsaB (COG1214), TsaE (COG0802), TcdA (COG1179), Pcc1 (COG2892), TrmB (COG0220), TrmD (COG0336), MnmA (COG0482), MnmC (COG4121), MnmG (COG0445), PcnB (COG0617), QueA (COG0809), QueC (COG0603), QueD (COG0720), QueE (COG0602), QueFC (COG0780), QueG (COG1600), Cgi121 (COG1617), Gcd14 (COG2519), SelU (COG2603), SpoU (COG0566), TadA (COG0590), Tan1 (COG1818), RluF (COG1187), Tgt (COG0343), Thg1 (COG4021), TiaS (COG1571), TmcA (COG1444), TmcAL (COG1323), Trl1 (COG5324), Trm7 (COG0293), TrmA (COG2265), TrmFO (COG1206), Dcm (COG0270), CmoB (COG0500), TapT (COG1187), TrmK (COG2384), TrmL (COG0219), TrmO (COG1720), TrmR (COG4122), TrmY (COG1901), Trm10 (COG2419), Trm14 (COG0116), TruA (COG0101), Tyw1 (COG0731), Tyw3 (COG1590),  (COG2117)
